EMBL GEMs Brachymonas chironomi DSM 19884: Sulfur metabolism
Organism: Brachymonas chironomi DSM 19884
4 reactions and 2 genes.
The model file names no subsystems; reactions are grouped by the subsystem or pathway that their identifiers have in BiGG, VMH, KEGG or MetaCyc, so a group may be only a fragment of its pathway.

1. Adenosine 5'-phosphosulfate reductase; (APSR), EC 1.8.4.10
   Adenosine 5'-phosphosulfate + Reduced thioredoxin => AMP + 2 H+ + Sulfite + Oxidized thioredoxin  (cytosol)
   Genes: WP_018714111.1

2. FMNH2 dependent monooxygenase (FDMOtau)
   Reduced FMN + O2 + Taurine => Aminoacetaldehyde + FMN + H+ + H2O + Sulfite  (cytosol)

3. Aminoacetaldehyde oxidation (ALDD31)
   Aminoacetaldehyde + H2O + NAD+ => Glycine + 2 H+ + NADH  (cytosol)
   Genes: WP_018714561.1

4. Metanesulfonate reductase  NADPH2 (MSULR), EC 1.8.2.2
   3 H2O + 3 NADP+ + Methanethiol <=> 4 H+ + Methanesulfonate + 3 NADPH  (cytosol)

Genes: WP_018714561.1, WP_018714111.1